Pathway: Amino sugar and nucleotide sugar metabolism - Brenneria nigrifluens
KEGG pathway bng00520
Organism: Brenneria nigrifluens (Prokaryotes > Bacteria > Enterobacteria > Brenneria)
The steps and any description are KEGG's general ones. This genome's genes are matched to them by orthology.
Class: Metabolism > Glycan biosynthesis and metabolism

UDP-MurNAc biosynthesis, Fru-6P => UDP-MurNAc (module M00995, complete in this genome):
1) D-Fructose 6-phosphate => D-Glucosamine 6-phosphate. L-Glutamine + D-Fructose 6-phosphate <=> L-Glutamate + D-Glucosamine 6-phosphate (R00768, EC 2.6.1.16). Catalysed by glutamine---fructose-6-phosphate transaminase (isomerizing): glmS (EH206_22530).
2) D-Glucosamine 6-phosphate <=> alpha-D-Glucosamine 1-phosphate. alpha-D-Glucosamine 1-phosphate <=> D-Glucosamine 6-phosphate (R02060, EC 5.4.2.10). Catalysed by phosphoglucosamine mutase: EH206_18845.
3) alpha-D-Glucosamine 1-phosphate => N-Acetyl-alpha-D-glucosamine 1-phosphate. Acetyl-CoA + alpha-D-Glucosamine 1-phosphate <=> CoA + N-Acetyl-alpha-D-glucosamine 1-phosphate (R05332, EC 2.3.1.157). Catalysed by bifunctional UDP-N-acetylglucosamine pyrophosphorylase / glucosamine-1-phosphate N-acetyltransferase: glmU (EH206_22525).
4) N-Acetyl-alpha-D-glucosamine 1-phosphate => UDP-N-acetyl-alpha-D-glucosamine. UTP + N-Acetyl-alpha-D-glucosamine 1-phosphate <=> Diphosphate + UDP-N-acetyl-alpha-D-glucosamine (R00416, EC 2.7.7.23). Catalysed by bifunctional UDP-N-acetylglucosamine pyrophosphorylase / glucosamine-1-phosphate N-acetyltransferase: glmU.
5) UDP-N-acetyl-alpha-D-glucosamine => UDP-N-acetyl-3-(1-carboxyvinyl)-D-glucosamine. Phosphoenolpyruvate + UDP-N-acetyl-alpha-D-glucosamine <=> UDP-N-acetyl-3-(1-carboxyvinyl)-D-glucosamine + Orthophosphate (R00660, EC 2.5.1.7). Catalysed by UDP-N-acetylglucosamine 1-carboxyvinyltransferase: murA (EH206_20810).
6) UDP-N-acetyl-3-(1-carboxyvinyl)-D-glucosamine => UDP-N-acetylmuramate. UDP-N-acetylmuramate + NAD+ <=> UDP-N-acetyl-3-(1-carboxyvinyl)-D-glucosamine + NADH + H+ (R03191, EC 1.3.1.98). Catalysed by UDP-N-acetylmuramate dehydrogenase: EH206_21280. Alternatively: UDP-N-acetylmuramate + NADP+ <=> UDP-N-acetyl-3-(1-carboxyvinyl)-D-glucosamine + NADPH + H+ (R03192, EC 1.3.1.98). Catalysed by UDP-N-acetylmuramate dehydrogenase: EH206_21280.

UDP-Glc biosynthesis, Glc => UDP-Glc (module M00549, complete in this genome):
1) alpha-D-Glucose => alpha-D-Glucose 6-phosphate. ATP + alpha-D-Glucose <=> ADP + alpha-D-Glucose 6-phosphate (R01786, EC 2.7.1.2). Catalysed by glucokinase: EH206_00280.
2) alpha-D-Glucose 6-phosphate <=> D-Glucose 1-phosphate. D-Glucose 1-phosphate <=> alpha-D-Glucose 6-phosphate (R00959, EC 5.4.2.2). Catalysed by phosphoglucomutase: EH206_15610.
3) D-Glucose 1-phosphate <=> UDP-glucose. UTP + D-Glucose 1-phosphate <=> Diphosphate + UDP-glucose (R00289, EC 2.7.7.9). Catalysed by UTP--glucose-1-phosphate uridylyltransferase: galU (EH206_11265), EH206_15165.

UDP-Gal biosynthesis, Gal => UDP-Gal (module M00554, complete in this genome):
1) alpha-D-Galactose => alpha-D-Galactose 1-phosphate. ATP + alpha-D-Galactose <=> ADP + alpha-D-Galactose 1-phosphate (R01092, EC 2.7.1.6). Catalysed by galactokinase: EH206_06375.
2) alpha-D-Galactose 1-phosphate <=> UDP-alpha-D-galactose. UDP-glucose + alpha-D-Galactose 1-phosphate <=> D-Glucose 1-phosphate + UDP-alpha-D-galactose (R00955, EC 2.7.7.12). Catalysed by UDPglucose--hexose-1-phosphate uridylyltransferase: galT (EH206_06370).

Further reactions:
* 1,6-Anhydro-N-acetyl-beta-muramate => N-Acetylmuramic acid 6-phosphate. ATP + 1,6-Anhydro-N-acetyl-beta-muramate + H2O <=> ADP + N-Acetylmuramic acid 6-phosphate (R12755, EC 2.7.1.170). Catalysed by anhydro-N-acetylmuramic acid kinase: EH206_11510.
* UDP-glucose => UDP-glucuronate. UDP-glucose + H2O + 2 NAD+ <=> UDP-glucuronate + 2 NADH + 2 H+ (R00286, EC 1.1.1.22). Catalysed by UDPglucose 6-dehydrogenase: EH206_13415, EH206_14210, EH206_15190.
* N-Acetyl-D-glucosamine => N-Acetyl-D-glucosamine 6-phosphate. ATP + N-Acetyl-D-glucosamine <=> ADP + N-Acetyl-D-glucosamine 6-phosphate (R01201, EC 2.7.1.59). Catalysed by N-acetylglucosamine kinase: EH206_08500.
* D-Fructose 6-phosphate <=> D-Mannose 6-phosphate. D-Mannose 6-phosphate <=> D-Fructose 6-phosphate (R00772, EC 5.3.1.8). Catalysed by mannose-6-phosphate isomerase: EH206_10715.
* UDP-glucose <=> UDP-alpha-D-galactose (R00291, EC 5.1.3.2). Catalysed by UDP-glucose 4-epimerase: galE (EH206_15385).
* D-Glucosamine 6-phosphate => D-Fructose 6-phosphate. D-Glucosamine 6-phosphate + H2O <=> D-Fructose 6-phosphate + Ammonia (R00765, EC 3.5.99.6). Catalysed by glucosamine-6-phosphate deaminase: EH206_15655.
* UDP-N-acetyl-alpha-D-glucosamine <=> UDP-N-acetyl-D-mannosamine (R00420, EC 5.1.3.14). Catalysed by UDP-N-acetylglucosamine 2-epimerase (non-hydrolysing): EH206_01300.
* N-Acetyl-D-glucosamine 6-phosphate => D-Glucosamine 6-phosphate. N-Acetyl-D-glucosamine 6-phosphate + H2O <=> D-Glucosamine 6-phosphate + Acetate (R02059, EC 3.5.1.25). Catalysed by N-acetylglucosamine-6-phosphate deacetylase: EH206_15660.
* N-Acetyl-D-glucosamine => N-Acetyl-D-glucosamine 6-phosphate. Protein N(pi)-phospho-L-histidine + N-Acetyl-D-glucosamine <=> Protein histidine + N-Acetyl-D-glucosamine 6-phosphate (R05199, EC 2.7.1.193). Catalysed by sugar PTS system EIIA component: EH206_18050; N-acetylglucosamine PTS system EIICBA or EIICB component: EH206_15650.
* Chitobiose => N-Acetyl-D-glucosamine. Chitobiose + H2O <=> 2 N-Acetyl-D-glucosamine (R00022, EC 3.2.1.52). Catalysed by beta-N-acetylhexosaminidase: EH206_08445.
* N-Acetylmuramic acid 6-phosphate <=> N-Acetyl-D-glucosamine 6-phosphate. (R)-Lactate + N-Acetyl-D-glucosamine 6-phosphate <=> N-Acetylmuramic acid 6-phosphate + H2O (R08555, EC 4.2.1.126). Catalysed by N-acetylmuramic acid 6-phosphate etherase: murQ (EH206_05785).
* N-Acetylmuramate => N-Acetylmuramic acid 6-phosphate. N-Acetylmuramate + Protein N(pi)-phospho-L-histidine <=> N-Acetylmuramic acid 6-phosphate + Protein histidine (R08559, EC 2.7.1.192). Catalysed by sugar PTS system EIIA component: EH206_18050.
* alpha-D-Glucose 6-phosphate <=> beta-D-Fructose 6-phosphate (R02740, EC 5.3.1.9). Catalysed by glucose-6-phosphate isomerase: EH206_02505.
* alpha-D-Glucose 6-phosphate <=> D-Fructose 6-phosphate (R13199, EC 5.3.1.9). Catalysed by glucose-6-phosphate isomerase: EH206_02505.
* D-Glucose 1-phosphate <=> ADP-glucose. ATP + D-Glucose 1-phosphate <=> Diphosphate + ADP-glucose (R00948, EC 2.7.7.27). Catalysed by glucose-1-phosphate adenylyltransferase: glgC (EH206_01690).
* D-Glucose 1-phosphate => dTDP-glucose. dTTP + D-Glucose 1-phosphate <=> Diphosphate + dTDP-glucose (R02328, EC 2.7.7.24). Catalysed by glucose-1-phosphate thymidylyltransferase: rfbA (EH206_15240).
* Arabinan => L-Arabinose. Arabinan + H2O <=> Arabinan + L-Arabinose (R01762, EC 3.2.1.55). Catalysed by alpha-L-arabinofuranosidase: EH206_03610.
* D-Mannose => D-Mannose 6-phosphate. Protein N(pi)-phospho-L-histidine + D-Mannose <=> Protein histidine + D-Mannose 6-phosphate (R02630, EC 2.7.1.191). Catalysed by mannose PTS system EIIAB component: EH206_11635; mannose PTS system EIIC component: EH206_11640; mannose PTS system EIID component: EH206_11645.
* D-Fructose => D-Fructose 6-phosphate. ATP + D-Fructose <=> ADP + D-Fructose 6-phosphate (R00760, EC 2.7.1.4). Catalysed by fructokinase: EH206_10145, EH206_20250.
* D-Glucose => alpha-D-Glucose 6-phosphate. Protein N(pi)-phospho-L-histidine + D-Glucose <=> Protein histidine + alpha-D-Glucose 6-phosphate (R02738, EC 2.7.1.199). Catalysed by sugar PTS system EIIA component: EH206_18050; glucose PTS system EIICB or EIICBA component: EH206_08420; maltose/glucose PTS system EIICB component: EH206_09045.

Compounds on the reference map, across all species:
UDP-glucose; D-Glucose; UDP-N-acetyl-alpha-D-glucosamine; UDP-alpha-D-galactose; D-Fructose 6-phosphate; D-Fructose; GDP-mannose; D-Glucose 1-phosphate; N-Acetyl-D-glucosamine; D-Mannose; UDP-glucuronate; D-Xylose; UDP-D-xylose; D-Glucuronate; UDP-N-acetyl-D-galactosamine; D-Arabinose; L-Arabinose; alpha-D-Glucose; D-Mannose 6-phosphate; GDP-L-fucose; D-Glucosamine; D-Galacturonate; D-Glucosamine 6-phosphate; N-Acetyl-D-glucosamine 6-phosphate; GDP-glucose; alpha-D-Galactose 1-phosphate; Chitin; ADP-glucose; CDP-glucose; UDP-D-galacturonate; D-Mannose 1-phosphate; N-Acetyl-D-mannosamine; alpha-D-Glucose 6-phosphate; Pectin; Chitosan; dTDP-glucose; UDP-L-arabinose; GDP-D-mannuronate; alpha-D-Galactose; L-Fucose; UDP-N-acetylmuramate; N-Acetyl-D-galactosamine; UDP-N-acetyl-D-mannosamine; UDP-apiose; Chitobiose; D-Galactosamine; GDP-L-galactose; 1,4-beta-D-Xylan; Arabinan; N-Acetylmuramate; L-Fucose 1-phosphate; UDP-alpha-D-galactofuranose; alpha-D-Xylose 1-phosphate; beta-L-Arabinose 1-phosphate; 1-Phospho-alpha-D-galacturonate; N-Acetyl-D-mannosamine 6-phosphate; N-Acetyl-alpha-D-glucosamine 1-phosphate; UDP-N-acetyl-3-(1-carboxyvinyl)-D-glucosamine; D-Glucuronate 1-phosphate; D-Glucosaminide; alpha-D-Glucosamine 1-phosphate; N-Acetyl-D-galactosamine 6-phosphate; D-Galactosamine 6-phosphate; UDP-6-sulfoquinovose; GDP-L-gulose; alpha-D-Arabinopyranose 1-phosphate; N-Acetylmuramic acid 6-phosphate; GDP-D-arabinopyranose; N-Acetyl-alpha-D-galactosamine 1-phosphate; UDP-L-arabinofuranose; 1,6-Anhydro-N-acetyl-beta-muramate; N-Acetylmuramic acid alpha-1-phosphate; alpha-D-Galactosamine 1-phosphate

Modules complete in this genome:
* UDP-Glc biosynthesis, Glc => UDP-Glc (M00549)
* UDP-Gal biosynthesis, Gal => UDP-Gal (M00554)
* UDP-GlcNAc biosynthesis, prokaryotes, Fru-6P => UDP-GlcNAc (M00909)
* UDP-MurNAc biosynthesis, Fru-6P => UDP-MurNAc (M00995)

Related pathways:
* Glycolysis / Gluconeogenesis; Pentose and glucuronate interconversions; Fructose and mannose metabolism; Galactose metabolism; Ascorbate and aldarate metabolism; Starch and sucrose metabolism; Streptomycin biosynthesis; Polyketide sugar unit biosynthesis; Acarbose and validamycin biosynthesis; Lipopolysaccharide biosynthesis; Biosynthesis of various nucleotide sugars; Peptidoglycan biosynthesis
